Fructose and mannose metabolism - Enterobacter hormaechei subsp. hormaechei
KEGG pathway eclz00051
Organism: Enterobacter hormaechei subsp. hormaechei (Prokaryotes > Bacteria > Enterobacteria > Enterobacter)
Projected from a reference pathway through KEGG orthologs, so not all of it need apply to this organism.
Class: Metabolism > Carbohydrate metabolism

GDP-Man biosynthesis, Fru-6P => GDP-Man (module M01000, complete in this genome):
1) D-Fructose 6-phosphate <=> D-Mannose 6-phosphate. D-Mannose 6-phosphate <=> D-Fructose 6-phosphate (R00772, EC 5.3.1.8). Catalysed by mannose-6-phosphate isomerase: LI64_09795.
2) D-Mannose 6-phosphate <=> D-Mannose 1-phosphate (R01818, EC 5.4.2.8). Catalysed by phosphomannomutase: LI64_01100, LI64_13935.
3) D-Mannose 1-phosphate => GDP-mannose. GTP + D-Mannose 1-phosphate <=> Diphosphate + GDP-mannose (R00885, EC 2.7.7.13). Catalysed by mannose-1-phosphate guanylyltransferase: cpsB (LI64_13940).

GDP-L-Fuc biosynthesis, GDP-Man => GDP-L-Fuc (module M01016, complete in this genome):
1) GDP-mannose => GDP-4-dehydro-6-deoxy-D-mannose. GDP-mannose <=> GDP-4-dehydro-6-deoxy-D-mannose + H2O (R00888, EC 4.2.1.47). Catalysed by GDPmannose 4,6-dehydratase: LI64_13960.
2) GDP-4-dehydro-6-deoxy-D-mannose => GDP-L-fucose. GDP-L-fucose + NADP+ <=> GDP-4-dehydro-6-deoxy-D-mannose + NADPH + H+ (R05692, EC 1.1.1.271). Catalysed by GDP-L-fucose synthase: LI64_13955.

Further reactions:
D-Fructose => D-Fructose 6-phosphate. ATP + D-Fructose <=> ADP + D-Fructose 6-phosphate (R00760, EC 2.7.1.4). Catalysed by fructokinase: LI64_04835, LI64_11115.
D-Fructose 6-phosphate => D-Fructose 1,6-bisphosphate. ATP + D-Fructose 6-phosphate <=> ADP + D-Fructose 1,6-bisphosphate (R00756, EC 2.7.1.11). Catalysed by 6-phosphofructokinase 1: LI64_21395; 6-phosphofructokinase 2: LI64_09190.
D-Fructose 1,6-bisphosphate => D-Fructose 6-phosphate. D-Fructose 1,6-bisphosphate + H2O <=> D-Fructose 6-phosphate + Orthophosphate (R00762, EC 3.1.3.11). Catalysed by fructose-1,6-bisphosphatase II: LI64_21355; fructose-1,6-bisphosphatase I: LI64_02520.
D-Fructose 1,6-bisphosphate <=> D-Glyceraldehyde 3-phosphate. D-Fructose 1,6-bisphosphate <=> Glycerone phosphate + D-Glyceraldehyde 3-phosphate (R01068, EC 4.1.2.13). Catalysed by fructose-bisphosphate aldolase, class II: LI64_01855, LI64_17500; fructose-bisphosphate aldolase, class I: LI64_14085.
D-Glyceraldehyde 3-phosphate <=> Glycerone phosphate (R01015, EC 5.3.1.1). Catalysed by triosephosphate isomerase (TIM): LI64_21375.
D-Fructose 1-phosphate <=> Glycerone phosphate + D-Glyceraldehyde (R02568, EC 4.1.2.13). Catalysed by fructose-bisphosphate aldolase, class II: LI64_01855, LI64_17500; fructose-bisphosphate aldolase, class I: LI64_14085.
D-Fructose 1-phosphate => D-Fructose 1,6-bisphosphate. ATP + D-Fructose 1-phosphate <=> ADP + D-Fructose 1,6-bisphosphate (R13203, EC 2.7.1.56). Catalysed by 1-phosphofructokinase: fruK (LI64_14405).
D-Fructose => D-Fructose 1-phosphate. Protein N(pi)-phospho-L-histidine + D-Fructose <=> Protein histidine + D-Fructose 1-phosphate (R03232, EC 2.7.1.202). Catalysed by fructose PTS system EIIBC or EIIC component: LI64_02615, LI64_14400.
D-Mannose => D-Mannose 6-phosphate. Protein N(pi)-phospho-L-histidine + D-Mannose <=> Protein histidine + D-Mannose 6-phosphate (R02630, EC 2.7.1.191). Catalysed by mannose PTS system EIIA component: LI64_03495; mannose PTS system EIIAB component: LI64_12820; mannose PTS system EIIC component: LI64_03485, LI64_12825; mannose PTS system EIID component: LI64_12830.
2-(alpha-D-Mannosyl)-3-phosphoglycerate => 2-O-(alpha-D-Mannosyl)-D-glycerate. 2-(alpha-D-Mannosyl)-3-phosphoglycerate + H2O <=> 2-O-(alpha-D-Mannosyl)-D-glycerate + Orthophosphate (R05790, EC 3.1.3.70). Catalysed by mannosyl-3-phosphoglycerate phosphatase: LI64_13550.
L-Rhamnose <=> L-Rhamnulose (R02437, EC 5.3.1.14). Catalysed by L-rhamnose isomerase: LI64_21475.
L-Rhamnulose => L-Rhamnulose 1-phosphate. ATP + L-Rhamnulose <=> ADP + L-Rhamnulose 1-phosphate (R03014, EC 2.7.1.5). Catalysed by rhamnulokinase: LI64_21470.
L-Rhamnulose 1-phosphate => (S)-Lactaldehyde + Glycerone phosphate. L-Rhamnulose 1-phosphate <=> Glycerone phosphate + (S)-Lactaldehyde (R02263, EC 4.1.2.19). Catalysed by rhamnulose-1-phosphate aldolase: LI64_21480.
alpha-D-Glucose <=> D-Fructose (R00878, EC 5.3.1.5). Catalysed by xylose isomerase: LI64_20950.
L-Fucose <=> L-Fuculose (R03163, EC 5.3.1.25, 5.3.1.3). Catalysed by L-fucose/D-arabinose isomerase: fucI (LI64_05055).
L-Fuculose => L-Fuculose 1-phosphate. ATP + L-Fuculose <=> ADP + L-Fuculose 1-phosphate (R03241, EC 2.7.1.51). Catalysed by L-fuculokinase: LI64_05060.
L-Fuculose 1-phosphate => (S)-Lactaldehyde + Glycerone phosphate. L-Fuculose 1-phosphate <=> Glycerone phosphate + (S)-Lactaldehyde (R02262, EC 4.1.2.17). Catalysed by L-fuculose-phosphate aldolase: LI64_05025.
alpha-L-Fucopyranose <=> beta-L-Fucopyranose (R10764, EC 5.1.3.29). Catalysed by L-fucose mutarotase: LI64_05065.
D-Mannitol 1-phosphate <=> D-Fructose 6-phosphate. D-Mannitol 1-phosphate + NAD+ <=> D-Fructose 6-phosphate + NADH + H+ (R00758, EC 1.1.1.17). Catalysed by mannitol-1-phosphate 5-dehydrogenase: LI64_21050.
D-Mannitol 1-phosphate <=> Mannitol. D-Mannitol 1-phosphate + H2O <=> Mannitol + Orthophosphate (R02167, EC 3.1.3.22). Catalysed by mannitol-1-/sugar-/sorbitol-6-phosphatase: LI64_14815; mannitol-1-/sugar-/sorbitol-6-/2-deoxyglucose-6-phosphatase: LI64_09170.
Mannitol => D-Mannitol 1-phosphate. Protein N(pi)-phospho-L-histidine + Mannitol <=> Protein histidine + D-Mannitol 1-phosphate (R02704, EC 2.7.1.197). Catalysed by mannitol PTS system EIICBA or EIICB component: LI64_21045.

Compounds on the reference map, across all species:
D-Fructose 6-phosphate; D-Fructose; GDP-mannose; Glycerone phosphate; D-Glyceraldehyde 3-phosphate; D-Mannose; (S)-Lactate; L-Sorbose; alpha-D-Glucose; D-Mannose 6-phosphate; GDP-L-fucose; D-Fructose 1,6-bisphosphate; Mannitol; (S)-Lactaldehyde; Mannan; L-Rhamnose; D-Glyceraldehyde; D-Mannose 1-phosphate; D-Mannitol 1-phosphate; beta-D-Fructose 2,6-bisphosphate; D-Sorbitol; L-Rhamnulose; GDP-D-mannuronate; L-Fucose; D-Fructose 1-phosphate; Sorbitol 6-phosphate; L-Fuculose 1-phosphate; L-Rhamnulose 1-phosphate; GDP-4-dehydro-6-deoxy-D-mannose; Fructan; D-Allose; L-Fuconate; L-Fuculose; (Alginate)n; L-Rhamnonate; L-Rhamnofuranose; 1,4-beta-D-Mannan; Sorbose 1-phosphate; D-Allose 6-phosphate; GDP-6-deoxy-D-talose; L-Fucose 1-phosphate; L-Rhamnono-1,4-lactone; GDP-6-deoxy-D-mannose; beta-D-Fructose 2-phosphate; 2-Dehydro-3-deoxy-L-fuconate; 2-Dehydro-3-deoxy-L-rhamnonate; (beta-D-Mannuronate)n; Oligouronide with 4-deoxy-alpha-L-erythro-hex-4-enopyranuronosyl group; ADP-mannose; 2-(alpha-D-Mannosyl)-3-phosphoglycerate; 2-O-(alpha-D-Mannosyl)-D-glycerate; L-Fucono-1,5-lactone; D-Allulose 6-phosphate; 2,4-Diketo-3-deoxy-L-fuconate; alpha-L-Fucopyranose; beta-L-Fucopyranose

Modules complete in this genome:
GDP-L-Fuc biosynthesis, GDP-Man => GDP-L-Fuc (M01016)
GDP-Man biosynthesis, Fru-6P => GDP-Man (M01000)

Related pathways:
Glycolysis / Gluconeogenesis; Galactose metabolism; Ascorbate and aldarate metabolism; Amino sugar and nucleotide sugar metabolism; Pyruvate metabolism
